Chromatin organisation > post-translational histone modification > histone methylation > lysine methylation > class-I histone methyltransferase activities > PRC2 histone methylation complex > associated protein factors > histone H3 demethylase (ICU11/CP)
Spirodela polyrhiza, MapMan bin assignment (MapMan store resource 545)

Identifier: 12.3.1.1.2.1.2.7
Parent bin: Chromatin organisation > post-translational histone modification > histone methylation > lysine methylation > class-I histone methyltransferase activities > PRC2 histone methylation complex > associated protein factors

Genes assigned to this bin (1):
- spipo19g0023300
